Organism: Avicennia marina
Source: MapMan bin assignment (PLAZA 5.0)

Ubiquitin protein ligase (2):
MSTRG.10289, MSTRG.26740

Protein factor (4):
MSTRG.10936 MSTRG.21434 MSTRG.26478 MSTRG.484

Regulatory protein factor (3):
MSTRG.24213, MSTRG.1080, MSTRG.25311

Transcription factor (4):
MSTRG.15351, MSTRG.23671, MSTRG.24572, MSTRG.2819

Transcription factor (1):
MSTRG.18921

Ubiquitin protein ligase (3):
MSTRG.15332 MSTRG.23630 MSTRG.24418

Protein factor (4):
MSTRG.7653, MSTRG.628, MSTRG.7866, MSTRG.855

MapMan bin: External stimuli response > gravity > sensing and signalling
Identifier: 26.3.1
Parent bin: External stimuli response > gravity
Child terms with annotated genes: External stimuli response > gravity > sensing and signalling > ubiquitin protein ligase (SGR9) (2); External stimuli response > gravity > sensing and signalling > signalling protein factor (LAZY) (4); External stimuli response > gravity > sensing and signalling > regulatory protein factor (RLD) (3); External stimuli response > gravity > sensing and signalling > transcription factor (SHR) (4); External stimuli response > gravity > sensing and signalling > transcription factor (SCR) (1); External stimuli response > gravity > sensing and signalling > ubiquitin protein ligase (WAV3) (3); External stimuli response > gravity > sensing and signalling > signalling protein factor (ARG1) (4)
